L-histidine biosynthesis in Panagrellus redivivus

Class: Amino-acid biosynthesis. Proteins placed by automatic annotation (unreviewed entries).

Sub-pathway: L-histidine from 5-phospho-alpha-D-ribose 1-diphosphate
Step 3 of 9: phosphoribosyl-AMP cyclohydrolase (EC 3.5.4.19). Genes: A0A7E4VHZ3
  1-(5-phospho-beta-D-ribosyl)-5'-AMP + H2O = 1-(5-phospho-beta-D-ribosyl)-5-[(5-phospho-beta-D-ribosylamino)methylideneamino]imidazole-4-carboxamide [RHEA:20049]
